Pathway: Toluene degradation - Actinoalloteichus hymeniacidonis
KEGG pathway ahm00623
Organism: Actinoalloteichus hymeniacidonis (Prokaryotes > Bacteria > Actinomycetota > Actinoalloteichus)
The steps and any description are KEGG's general ones. This genome's genes are matched to them by orthology.
Class: Metabolism > Xenobiotics biodegradation and metabolism

Reactions
- Benzyl alcohol => Benzaldehyde. Benzyl alcohol + NAD+ <=> Benzaldehyde + NADH + H+ (R01763, EC 1.1.1.90). Catalysed by aryl-alcohol dehydrogenase: TL08_14515.
- 2-Chloro-5-methylmaleylacetate => 5-Methylmaleylacetate. 2-Chloro-5-methylmaleylacetate + NADH + H+ <=> 5-Methylmaleylacetate + NAD+ + Hydrochloric acid (R09223, EC 1.3.1.32). Catalysed by maleylacetate reductase: TL08_13750.
- 5-Methylmaleylacetate => 2-Methyl-3-oxoadipate. 5-Methylmaleylacetate + NADH + H+ <=> 2-Methyl-3-oxoadipate + NAD+ (R09224, EC 1.3.1.32). Catalysed by maleylacetate reductase: TL08_13750.
